Organism: Silvanigrella paludirubra. Proteins placed by automatic annotation (unreviewed entries).

Sub-pathway: L-homoserine from L-aspartate
Step 1 of 3: aspartate kinase (EC 2.7.2.4). Genes: GCL60_13525 (A0A6N6VRC6)
  L-aspartate + ATP = 4-phospho-L-aspartate + ADP [RHEA:23776]
Step 1 of 3: aspartate kinase (EC 2.7.2.4); homoserine dehydrogenase (EC 1.1.1.3). Genes: thrA (GCL60_02320, A0A6N6VZR7)
  L-aspartate + ATP = 4-phospho-L-aspartate + ADP [RHEA:23776]
  L-homoserine + NAD(+) = L-aspartate 4-semialdehyde + NADH + H(+) [RHEA:15757]
  L-homoserine + NADP(+) = L-aspartate 4-semialdehyde + NADPH + H(+) [RHEA:15761]

Sub-pathway: L-methionine from L-homocysteine (MetE route)
Step 1 of 1: 5-methyltetrahydropteroyltriglutamate--homocysteine S-methyltransferase (EC 2.1.1.14). Genes: metE (GCL60_14600, A0A6N6VUE2)
  5-methyltetrahydropteroyltri-L-glutamate + L-homocysteine = tetrahydropteroyltri-L-glutamate + L-methionine [RHEA:21196]

Sub-pathway: L-methionine from L-homocysteine (MetH route)
Step 1 of 1: methionine synthase (EC 2.1.1.13). Genes: metH (GCL60_15430, A0A6N6VNX2)
  (6S)-5-methyl-5,6,7,8-tetrahydrofolate + L-homocysteine = (6S)-5,6,7,8-tetrahydrofolate + L-methionine [RHEA:11172]

Not placed at a step:
Other members. Genes: GCL60_03640 (A0A6N6VWM7)

Pathway: L-methionine biosynthesis via de novo pathway (amino-acid biosynthesis) in Silvanigrella paludirubra.
